A KEGG organism pathway
Organism: Urechidicola croceus (Prokaryotes > Bacteria > Bacteroidota > Urechidicola)
The steps and any description are KEGG's general ones. This genome's genes are matched to them by orthology.
Only part of this genome's gene assignments is listed here.

Genes:
* LPB138_14010: anthranilate synthase component I [K01657; EC 4.1.3.27]
* LPB138_14015: aminodeoxychorismate/anthranilate synthase component II [K01658; EC 4.1.3.27]
* secA (LPB138_01510): preprotein translocase subunit SecA [K03070; EC 7.4.2.8]
* LPB138_00545: signal recognition particle-docking protein FtsY [K03110]
* LPB138_10540: hypothetical protein [K18139]

This pathway is Quorum sensing - Urechidicola croceus.
KEGG pathway lul02024
Class: Cellular Processes > Cellular community - prokaryotes
